A KEGG organism pathway
Organism: Thermoplasma volcanium (Prokaryotes > Archaea > Thermoplasmatota > Thermoplasma)
The steps and any description are KEGG's general ones. This genome's genes are matched to them by orthology.

Reaction sequence 1:
1. 5-Phospho-alpha-D-ribose 1-diphosphate + L-Glutamine => 5-Phosphoribosylamine. 5-Phosphoribosylamine + Diphosphate + L-Glutamate <=> L-Glutamine + 5-Phospho-alpha-D-ribose 1-diphosphate + H2O (R01072, EC 2.4.2.14). Catalysed by amidophosphoribosyltransferase: TVG0348801.
2. 5-Phosphoribosylamine => 5'-Phosphoribosylglycinamide. ATP + 5-Phosphoribosylamine + Glycine <=> ADP + Orthophosphate + 5'-Phosphoribosylglycinamide (R04144, EC 6.3.4.13). Catalysed by phosphoribosylamine---glycine ligase: TVG0617128.
3. 5'-Phosphoribosylglycinamide => 5'-Phosphoribosyl-N-formylglycinamide. 10-Formyltetrahydrofolate + 5'-Phosphoribosylglycinamide <=> Tetrahydrofolate + 5'-Phosphoribosyl-N-formylglycinamide (R04325, EC 2.1.2.2). Catalysed by phosphoribosylglycinamide formyltransferase 1: TVG0180390.
4. 5'-Phosphoribosyl-N-formylglycinamide => 2-(Formamido)-N1-(5'-phosphoribosyl)acetamidine. ATP + 5'-Phosphoribosyl-N-formylglycinamide + L-Glutamine + H2O <=> ADP + Orthophosphate + 2-(Formamido)-N1-(5'-phosphoribosyl)acetamidine + L-Glutamate (R04463, EC 6.3.5.3). Catalysed by phosphoribosylformylglycinamidine synthase subunit PurS: TVG0540138; phosphoribosylformylglycinamidine synthase subunit PurQ / glutaminase: TVG0280999; phosphoribosylformylglycinamidine synthase subunit PurL: TVG0510425.
5. 2-(Formamido)-N1-(5'-phosphoribosyl)acetamidine => Aminoimidazole ribotide. ATP + 2-(Formamido)-N1-(5'-phosphoribosyl)acetamidine <=> ADP + Orthophosphate + Aminoimidazole ribotide (R04208, EC 6.3.3.1). Catalysed by phosphoribosylformylglycinamidine cyclo-ligase: TVG0175535.
6. Aminoimidazole ribotide => 5-Carboxyamino-1-(5-phospho-D-ribosyl)imidazole. ATP + Aminoimidazole ribotide + HCO3- <=> ADP + Orthophosphate + 5-Carboxyamino-1-(5-phospho-D-ribosyl)imidazole (R07404, EC 6.3.4.18). Catalysed by 5-(carboxyamino)imidazole ribonucleotide synthase: TVG0442698.
7. 5-Carboxyamino-1-(5-phospho-D-ribosyl)imidazole <=> 1-(5-Phospho-D-ribosyl)-5-amino-4-imidazolecarboxylate (R07405, EC 5.4.99.18). Catalysed by 5-(carboxyamino)imidazole ribonucleotide mutase: TVG1359744.
8. 1-(5-Phospho-D-ribosyl)-5-amino-4-imidazolecarboxylate <=> 1-(5'-Phosphoribosyl)-5-amino-4-(N-succinocarboxamide)-imidazole. ATP + 1-(5-Phospho-D-ribosyl)-5-amino-4-imidazolecarboxylate + L-Aspartate <=> ADP + Orthophosphate + 1-(5'-Phosphoribosyl)-5-amino-4-(N-succinocarboxamide)-imidazole (R04591, EC 6.3.2.6). Catalysed by phosphoribosylaminoimidazole-succinocarboxamide synthase: TVG1355049.
9. 1-(5'-Phosphoribosyl)-5-amino-4-(N-succinocarboxamide)-imidazole <=> 1-(5'-Phosphoribosyl)-5-amino-4-imidazolecarboxamide. 1-(5'-Phosphoribosyl)-5-amino-4-(N-succinocarboxamide)-imidazole <=> Fumarate + 1-(5'-Phosphoribosyl)-5-amino-4-imidazolecarboxamide (R04559, EC 4.3.2.2). Catalysed by adenylosuccinate lyase: TVG1053296.
10. 1-(5'-Phosphoribosyl)-5-amino-4-imidazolecarboxamide => 1-(5'-Phosphoribosyl)-5-formamido-4-imidazolecarboxamide. 10-Formyltetrahydrofolate + 1-(5'-Phosphoribosyl)-5-amino-4-imidazolecarboxamide <=> Tetrahydrofolate + 1-(5'-Phosphoribosyl)-5-formamido-4-imidazolecarboxamide (R04560, EC 2.1.2.3). Catalysed by phosphoribosylaminoimidazolecarboxamide formyltransferase / IMP cyclohydrolase: TVG0015470.
11. 1-(5'-Phosphoribosyl)-5-formamido-4-imidazolecarboxamide <=> IMP. IMP + H2O <=> 1-(5'-Phosphoribosyl)-5-formamido-4-imidazolecarboxamide (R01127, EC 3.5.4.10). Catalysed by phosphoribosylaminoimidazolecarboxamide formyltransferase / IMP cyclohydrolase: TVG0015470.

Reaction sequence 2:
1. IMP => N6-(1,2-Dicarboxyethyl)-AMP. GTP + IMP + L-Aspartate <=> GDP + Orthophosphate + N6-(1,2-Dicarboxyethyl)-AMP (R01135, EC 6.3.4.4). Catalysed by adenylosuccinate synthase: TVG0301512.
2. N6-(1,2-Dicarboxyethyl)-AMP => AMP. N6-(1,2-Dicarboxyethyl)-AMP <=> Fumarate + AMP (R01083, EC 4.3.2.2). Catalysed by adenylosuccinate lyase: TVG1053296.
3. AMP <=> ADP. ATP + AMP <=> 2 ADP (R00127, EC 2.7.4.3). Catalysed by adenylate kinase: TVG0345885; adenylate kinase: TVG0613288.
4. ADP <=> ATP. ATP + NDP <=> ADP + Nucleoside triphosphate (R00331, EC 2.7.4.6). Catalysed by nucleoside-diphosphate kinase: TVG0438422.

Reaction sequence 3 (genes listed for only part of it):
1. IMP => Xanthosine 5'-phosphate. IMP + NAD+ + H2O <=> Xanthosine 5'-phosphate + NADH + H+ (R01130, EC 1.1.1.205). Catalysed by IMP dehydrogenase: TVG1445839.
2. Xanthosine 5'-phosphate => GMP. ATP + Xanthosine 5'-phosphate + Ammonia <=> AMP + Diphosphate + GMP (R01230, EC 6.3.5.2). Catalysed by GMP synthase (glutamine-hydrolysing): TVG0306280, TVG1144148. Alternatively: ATP + Xanthosine 5'-phosphate + L-Glutamine + H2O <=> AMP + Diphosphate + GMP + L-Glutamate (R01231, EC 6.3.5.2). Catalysed by GMP synthase (glutamine-hydrolysing): TVG0306280, TVG1144148.
3. GMP <=> GDP. Reaction R00332. No gene is listed for this step.
4. GDP <=> GTP. ATP + GDP <=> ADP + GTP (R00330, EC 2.7.4.6). Catalysed by nucleoside-diphosphate kinase: TVG0438422.

Reaction sequence 4:
1. ADP => dADP. dADP + Thioredoxin disulfide + H2O <=> Thioredoxin + ADP (R02017, EC 1.17.4.1). Catalysed by ribonucleoside-diphosphate reductase alpha chain: TVG0096052.
2. dADP <=> dATP. ATP + dADP <=> ADP + dATP (R01137, EC 2.7.4.6). Catalysed by nucleoside-diphosphate kinase: TVG0438422.
3. New starting compound: GDP => dGDP. dGDP + Thioredoxin disulfide + H2O <=> GDP + Thioredoxin (R02019, EC 1.17.4.1). Catalysed by ribonucleoside-diphosphate reductase alpha chain: TVG0096052.
4. dGDP <=> dGTP. ATP + dGDP <=> ADP + dGTP (R01857, EC 2.7.4.6). Catalysed by nucleoside-diphosphate kinase: TVG0438422.
5. New starting compound: CDP => dCDP. dCDP + Thioredoxin disulfide + H2O <=> Thioredoxin + CDP (R02024, EC 1.17.4.1). Catalysed by ribonucleoside-diphosphate reductase alpha chain: TVG0096052.
6. dCDP => dCTP. ATP + dCDP <=> ADP + dCTP (R02326, EC 2.7.4.6). Catalysed by nucleoside-diphosphate kinase: TVG0438422.
7. New starting compound: UDP => dUDP. dUDP + Thioredoxin disulfide + H2O <=> Thioredoxin + UDP (R02018, EC 1.17.4.1). Catalysed by ribonucleoside-diphosphate reductase alpha chain: TVG0096052.
8. dUDP => dUTP. ATP + dUDP <=> ADP + dUTP (R02331, EC 2.7.4.6). Catalysed by nucleoside-diphosphate kinase: TVG0438422.

Further reactions:
D-Ribose 5-phosphate => 5-Phospho-alpha-D-ribose 1-diphosphate. ATP + D-Ribose 5-phosphate <=> AMP + 5-Phospho-alpha-D-ribose 1-diphosphate (R01049, EC 2.7.6.1). Catalysed by ribose-phosphate pyrophosphokinase: TVG0201915.
dAMP <=> dADP. ATP + dAMP <=> ADP + dADP (R01547, EC 2.7.4.3). Catalysed by adenylate kinase: TVG0345885; adenylate kinase: TVG0613288.
Inosine <=> IMP. ATP + Inosine <=> ADP + IMP (R01131, EC 2.7.1.73). Catalysed by nucleoside kinase: TVG1031550.
Carbamoyl phosphate => HCO3- + Ammonia. ATP + Ammonia + HCO3- <=> ADP + Carbamoyl phosphate + H2O (R00150, EC 2.7.2.2). Catalysed by carbamate kinase: TVG0273901.
ATP => ADP. ATP + H2O <=> ADP + Orthophosphate (R00086, EC 3.6.1.15). Catalysed by nucleoside-triphosphatase: TVG0753265.
GMP <=> Guanosine. ATP + Guanosine <=> ADP + GMP (R01228, EC 2.7.1.73). Catalysed by nucleoside kinase: TVG1031550.
dGTP => dGMP. dGTP + H2O <=> dGMP + Diphosphate (R01855, EC 3.6.1.-). Catalysed by XTP/dITP diphosphohydrolase: TVG1341378.
N6-Succino-2-amino-2'-deoxyadenylate => dZMP. N6-Succino-2-amino-2'-deoxyadenylate <=> dZMP + Fumarate (R12851, EC 4.3.2.2). Catalysed by adenylosuccinate lyase: TVG1053296.
dZDP => dZTP. dZDP + ATP <=> dZTP + ADP (R12853, EC 2.7.4.6). Catalysed by nucleoside-diphosphate kinase: TVG0438422.
ITP => IDP. ITP + H2O <=> IDP + Orthophosphate (R00719, EC 3.6.1.73). Catalysed by inosine/xanthosine triphosphatase: TVG0394586.
IDP <=> ITP. ATP + IDP <=> ADP + ITP (R00722, EC 2.7.4.6). Catalysed by nucleoside-diphosphate kinase: TVG0438422.
ITP => IMP. ITP + H2O <=> IMP + Diphosphate (R00720, EC 3.6.1.66). Catalysed by XTP/dITP diphosphohydrolase: TVG1341378.
alpha-D-Ribose 1-phosphate <=> D-Ribose 5-phosphate (R01057, EC 5.4.2.2). Catalysed by phosphomannomutase / phosphoglucomutase: TVG0612677.
XTP => Xanthosine 5'-phosphate. XTP + H2O <=> Xanthosine 5'-phosphate + Diphosphate (R02720, EC 3.6.1.66). Catalysed by XTP/dITP diphosphohydrolase: TVG1341378.
dIDP <=> dITP. ATP + dIDP <=> ADP + dITP (R03530, EC 2.7.4.6). Catalysed by nucleoside-diphosphate kinase: TVG0438422.
dITP => 2'-Deoxyinosine 5'-phosphate. dITP + H2O <=> 2'-Deoxyinosine 5'-phosphate + Diphosphate (R03531, EC 3.6.1.66). Catalysed by XTP/dITP diphosphohydrolase: TVG1341378.

The pathway described above: Purine metabolism - Thermoplasma volcanium
KEGG pathway tvo00230
Class: Metabolism > Nucleotide metabolism

Modules complete in this genome:
De novo purine biosynthesis, PRPP + glutamine => IMP (M00048)
Adenine ribonucleotide biosynthesis, IMP => ADP,ATP (M00049)
PRPP biosynthesis, ribose-5P => PRPP (M00005)
